# Znf426
Organism: Mus musculus (translated from human by orthology)
Identifier: Q8R1D1
Protein name: Zinc finger protein 426

Regulation collected from pathway and interaction resources:
- Binding partners, no direction known: Ccdc85b [HPRD, SPIKE; PMID 16189514]; Cep70 [HPRD, SPIKE; PMID 16189514, 17145710]; Efemp2 [HPRD, SPIKE; PMID 16189514, 16713569]; Krtap4-2 [HPRD, SPIKE; PMID 16189514, 16713569]; Krtap4-24 [HPRD, SPIKE; PMID 16189514, 16713569]; Krtap4-25 [HPRD, SPIKE; PMID 16189514, 16713569]; Krtap4-7 [HPRD, SPIKE; PMID 16189514, 16713569]; Lpxn [HPRD, SPIKE; PMID 16189514]; Magoh [HuRI, IntAct; PMID 32296183]; Magohb [HuRI, IntAct; PMID 32296183]; Mdfi [HPRD, SPIKE; PMID 16189514, 16713569]; Ninl [HPRD, SPIKE; PMID 16189514]; Optn [HuRI, IntAct; PMID 23414517, 32296183]